Organism: Mus musculus

Inferred computationally, by protein orthology, from the curated human pathway; names of forms and residue numbers follow that pathway's proteins.

Steps, following the curated links (steps without a link are placed after those that make their inputs):

Step 1. RIPK3 binds p-S9-PRKN
Reaction: RIPK3 + p-S9-PRKN (Prkn) + Ub:UBE2L3 → RIPK3:p-S9-PRKN:Ub:UBE2L3
Location: cytosol
Where:
  p-S9-PRKN (Prkn): with O-phospho-L-serine at 9
  Ub:UBE2L3 = complex of Ub-C86-UBE2L3, ubiquitin
  Ub-C86-UBE2L3: with S-(glycyl)-L-cysteine (Cys-Gly) at 86
  ubiquitin = any of Ubiquitin (Uba52), Ubiquitin (Ubb 1), Ubiquitin (Pps27a) (Rps27a), Rps27a(77-152), Ubiquitin (Ubc 1), Ubiquitin (Ubc 2), Ubiquitin (Ubc 3), Ubiquitin related 1 (Ubc r1), Ubiquitin (Ubc 4), Ubiquitin (Ubc 5), Ubiquitin (Ubc 6), Ubiquitin (Ubc 7), Ubiquitin (Ubc 8)
  RIPK3:p-S9-PRKN:Ub:UBE2L3 = complex of RIPK3, p-S9-PRKN (Prkn), Ub:UBE2L3
Evidence (PubMed): 31358971, 35739084
Followed by: step 2

Step 2. PRKN polyubiquitinates RIPK3
Reaction: RIPK3:p-S9-PRKN:Ub:UBE2L3 → Ub-C86-UBE2L3 + p-S9-PRKN (Prkn) + K33polyUb-K197,302,364-RIPK3 (Ripk3)
Location: cytosol
Catalysed by: RIPK3:p-S9-PRKN:Ub:UBE2L3, ubiquitin-protein transferase activity (active unit: p-S9-PRKN (Prkn)) (EC 6.3.2.19)
Where:
  K33polyUb-K197,302,364-RIPK3 (Ripk3): with ubiquitinylated lysine at 197, ubiquitinylated lysine at 302, ubiquitinylated lysine at 364
Evidence (PubMed): 31358971

Step 3. MLKL binds ITCH
Reaction: (p-S-RIPK1:p-S199,227-RIPK3) oligomer:4xp-T357,S358-MLKL + ITCH + Ub:UBE2L3 → p-S-RIPK1:p-S-RIPK3:p-T,S-MLKL:ITCH:Ub:UBE2L3
Location: cytosol
Where:
  (p-S-RIPK1:p-S199,227-RIPK3) oligomer:4xp-T357,S358-MLKL = complex of p-S-RIPK1:p-S199,227-RIPK3 oligomer, 4 p-T357,S358-MLKL (Mlkl)
  p-T357,S358-MLKL (Mlkl): with O-phospho-L-serine at 358, O-phospho-L-threonine at 357
  p-S-RIPK1:p-S-RIPK3:p-T,S-MLKL:ITCH:Ub:UBE2L3 = complex of (p-S-RIPK1:p-S199,227-RIPK3) oligomer:4xp-T357,S358-MLKL, ITCH, Ub:UBE2L3
Evidence (PubMed): 24703947, 32561730, 31712266, 28666573, 22265413, 34750357, 29930286, 34999730
Follows, from another pathway: RIPK3 phosphorylates MLKL
Followed by: step 4

Step 4. ITCH polyubiquitinates MLKL at K50
Reaction: p-S-RIPK1:p-S-RIPK3:p-T,S-MLKL:ITCH:Ub:UBE2L3 → ITCH + Ub-C86-UBE2L3 + (p-S-RIPK1:p-S199,227-RIPK3) oligomer:4xK63PolyUb-K50,p-T357,S358-MLKL
Location: cytosol
Catalysed by: p-S-RIPK1:p-S-RIPK3:p-T,S-MLKL:ITCH:Ub:UBE2L3, ubiquitin-protein transferase activity (active unit: Ub-C871-ITCH) (EC 6.3.2.19)
Where:
  (p-S-RIPK1:p-S199,227-RIPK3) oligomer:4xK63PolyUb-K50,p-T357,S358-MLKL = complex of p-S-RIPK1:p-S199,227-RIPK3 oligomer, phospho-K63PolyUb-K50,p-T357,S358-MLKL (Mlkl)
  phospho-K63PolyUb-K50,p-T357,S358-MLKL (Mlkl): with O-phospho-L-serine at 358, O-phospho-L-threonine at 357, ubiquitinylated lysine at 50
Evidence (PubMed): 24703947, 32561730, 28666573, 34750357, 35344427, 34811356, 34999730

Step 5. PELI1 binds activated RIPK1:RIPK3
Reaction: PELI1 + p-S166-RIPK1:p-S199,227-RIPK3 → p-S-RIPK1:p-S199,227-RIPK3:PELI1
Location: cytosol
Where:
  p-S166-RIPK1:p-S199,227-RIPK3 = complex of p-S199,227-RIPK3 (Ripk3), p-S166-RIPK1 (Ripk1)
  p-S199,227-RIPK3 (Ripk3): with O-phospho-L-serine at 199, O-phospho-L-serine at 227
  p-S166-RIPK1 (Ripk1): with O-phospho-L-serine at 166
  p-S-RIPK1:p-S199,227-RIPK3:PELI1 = complex of p-S199,227-RIPK3 (Ripk3), PELI1, p-S166-RIPK1 (Ripk1)
Evidence (PubMed): 29883609
Followed by: step 6

Step 6. PELI1 ubiquitinates RIPK3 at K363
Reaction: p-S-RIPK1:p-S199,227-RIPK3:PELI1 + K48polyUb → p-S-RIPK1:p-S199,227, K48pUb-363-RIPK3:PELI1
Location: cytosol
Catalysed by: p-S-RIPK1:p-S199,227-RIPK3:PELI1, ubiquitin protein ligase activity (active unit: PELI1) (EC 2.3.2.-)
Where:
  p-S-RIPK1:p-S199,227, K48pUb-363-RIPK3:PELI1 = complex of PELI1, p-S199,227, K48pUb-363-RIPK3 (Ripk3), p-S166-RIPK1 (Ripk1)
  p-S199,227, K48pUb-363-RIPK3 (Ripk3): with O-phospho-L-serine at 199, O-phospho-L-serine at 227, ubiquitinylated lysine at 363
Evidence (PubMed): 29883609

Step 7. RIPK3 binds STUB1
Reaction: RIPK3 + STUB1:STUB1 → RIPK3:STUB1
Location: cytosol
Where:
  STUB1:STUB1 = complex of 2 STUB1
  RIPK3:STUB1 = complex of RIPK3, STUB1:STUB1
Evidence (PubMed): 26900751
Followed by: step 8

Step 8. STUB1 ubiquitinates RIPK3 at K55, K363
Reaction: RIPK3:STUB1 + ubiquitin → Ub-K55,363-RIPK3:STUB1
Location: cytosol
Catalysed by: RIPK3:STUB1, ubiquitin-protein transferase activity (active unit: STUB1:STUB1) (EC 6.3.2.19)
Where:
  Ub-K55,363-RIPK3:STUB1 = complex of Ub-K55,363-RIPK3 (Ripk3), STUB1:STUB1
  Ub-K55,363-RIPK3 (Ripk3): with ubiquitinylated lysine at 363, ubiquitinylated lysine at 55
Evidence (PubMed): 16307917, 26900751, 29883609, 24868554, 29686306

Step 9. MLKL binds IP4, IP5 and IP6
Reaction: (p-S-RIPK1:p-S199,227-RIPK3) oligomer:4xp-T357,S358-MLKL + IP6 + I(1,3,4,5,6)P5 + I(1,3,4,6)P4 → p-S-RIPK1:p-S199,227-RIPK3 oligomer:4xMLKL:IP6,IP5, IP4
Location: cytosol
Where:
  IP6 = myo-inositol hexakisphosphate(12-)
  I(1,3,4,5,6)P5 = myo-inositol 1,3,4,5,6-pentakisphosphate(10-)
  I(1,3,4,6)P4 = myo-inositol 1,3,4,6-tetrakisphosphate(8-)
  p-S-RIPK1:p-S199,227-RIPK3 oligomer:4xMLKL:IP6,IP5, IP4 = complex of (p-S-RIPK1:p-S199,227-RIPK3) oligomer:4xp-T357,S358-MLKL, IP4, IP5, IP6
  IP4, IP5, IP6 = any of I(1,3,4,5,6)P5, I(1,3,4,6)P4, IP6
Evidence (PubMed): 31031142, 29883610
Follows, from another pathway: I(3,4,5,6)P4 is phosphorylated to I(1,3,4,5,6)P5 by ITPK1 in the cytosol; I(1,3,4,5,6)P5 is phosphorylated to IP6 by IPPK in the cytosol

Step 10. RIPK3 binds HSP90:CDC37
Reaction: RIPK3 + CDC37 + HSP90 → RIPK3:HSP90:CDC37
Location: cytosol
Where:
  CDC37 (as a complex) = complex of 2 CDC37
  HSP90 = complex of 2 Hsp90aa1(2-732)
  RIPK3:HSP90:CDC37 = complex of RIPK3, CDC37, HSP90
Evidence (PubMed): 26933192, 19524513, 26775703, 25852146, 26866270, 29334122

Step 11. MLKL binds HSP90:CDC37
Reaction: MLKL + CDC37 + HSP90 → MLKL:HSP90:CDC37
Location: cytosol
Where:
  MLKL:HSP90:CDC37 = complex of MLKL, CDC37, HSP90
Evidence (PubMed): 26933192, 31712266, 26775703, 26866270

Step 12. RIPK3 is cleaved by CASP8
Reaction: RIPK3 → RIPK3(1-328) (Ripk3) + RIPK3(329-518) (Ripk3)
Location: cytosol
Catalysed by: active caspase-8, cysteine-type endopeptidase activity (active unit: Caspase-8 dimer) (EC 3.4.22.-)
Where:
  active caspase-8 = complex of 2 Caspase-8 dimer
  Caspase-8 dimer = complex of CASP8(385-479), CASP8(217-374)
Evidence (PubMed): 23202447, 17644308, 7531702, 10521396, 10969767

Step 13. RIPK1 is cleaved by CASP8
Reaction: TRADD:TRAF2:RIPK1:FADD → RIPK1(1-324) (Ripk1) + TRAF2:TRADD:RIPK1(325-671):FADD
Location: cytosol
Catalysed by: active caspase-8, cysteine-type endopeptidase activity (active unit: Caspase-8 dimer) (EC 3.4.22.-)
Where:
  TRADD:TRAF2:RIPK1:FADD = complex of TRAF2:TRADD:RIPK1, 2 FADD
  TRAF2:TRADD:RIPK1 = complex of 3 TRADD, RIPK1, 3 TRAF2
  TRAF2:TRADD:RIPK1(325-671):FADD = complex of RIPK1(325-671) (Ripk1), 3 TRADD, 2 FADD, 3 TRAF2
Evidence (PubMed): 16603398, 7531702, 30867408, 19416807, 29440439, 21235526, 23202447, 21368762, 31827280, 10521396, 31511692, 24098568, 22297296, 10969767, 31827281
Follows, from another pathway: TRADD:TRAF2:RIP1 binds FADD

Step 14. MLKL binds FLOT1, FLOT2
Reaction: p-S-RIPK1:p-S199,227-RIPK3:p-T357,S358-MLKL oligomer [cytosol] + FLOT1:FLOT2 [plasma membrane] → p-S-RIPK1:p-S199,227-RIPK3:p-T357,S358-MLKL oligomer:FLOT1:FLOT2 [plasma membrane]
Where:
  p-S-RIPK1:p-S199,227-RIPK3:p-T357,S358-MLKL oligomer = complex of p-S-RIPK1:p-S199,227-RIPK3 oligomer, p-T357,S358-MLKL oligomer
  FLOT1:FLOT2 = complex of FLOT1, FLOT2
  p-S-RIPK1:p-S199,227-RIPK3:p-T357,S358-MLKL oligomer:FLOT1:FLOT2 = complex of p-S-RIPK1:p-S199,227-RIPK3:p-T357,S358-MLKL oligomer, FLOT1:FLOT2
Evidence (PubMed): 32561730, 31138766, 28666573

Step 15. ATP binds MLKL
Reaction: 4 ATP + (RIPK1:RIPK3)oligomer:4xMLKL → (p-S-RIPK1:p-S199,227-RIPK3) oligomer:4x(MLKL:ATP)
Location: cytosol
Where:
  (RIPK1:RIPK3)oligomer:4xMLKL = complex of p-S-RIPK1:p-S199,227-RIPK3 oligomer, 4 MLKL
  (p-S-RIPK1:p-S199,227-RIPK3) oligomer:4x(MLKL:ATP) = complex of 4 MLKL:ATP, p-S-RIPK1:p-S199,227-RIPK3 oligomer
  MLKL:ATP = complex of ATP, MLKL
Evidence (PubMed): 24012422, 24703947, 32561730, 24219132, 24813885, 26868910, 29930286

Step 16. O-GlcNAcylation of RIPK3 (TLR4 signaling)
Reaction: RIPK3 + UDP-GlcNAc → UDP + OGlcNAc-T467-RIPK3 (Ripk3)
Location: cytosol
Catalysed by: OGT, protein O-acetylglucosaminyltransferase activity (EC 2.4.1.255)
Where:
  UDP-GlcNAc = UDP-N-acetyl-alpha-D-glucosamine(2-)
  OGlcNAc-T467-RIPK3 (Ripk3): with O-(N-acetylamino)glucosyl-L-threonine at 467
Evidence (PubMed): 30770249, 31672932

Step 17. Small molecule inhibitor binds RIPK1, RIPK3
Reaction: RIPK1:RIPK3 + sorafenib, ponatinib → RIPK1:RIPK3:sorafenib, ponatinib, pazopanib
Location: cytosol
Where:
  RIPK1:RIPK3 = complex of RIPK3, RIPK1
  sorafenib, ponatinib = any of AP24534, sorafenib, GW 78603
  AP24534 = ponatinib [Guide to Pharmacology:5890]
  sorafenib = sorafenib [Guide to Pharmacology:5711]
  GW 78603 = pazopanib [Guide to Pharmacology:5698]
  RIPK1:RIPK3:sorafenib, ponatinib, pazopanib = complex of RIPK1:RIPK3, sorafenib, ponatinib
Evidence (PubMed): 28661484, 25288762, 25801024, 29464983, 25996294, 28978109

Step 18. MLKL binds PDCD6IP and SDCBP
Reaction: p-S-RIPK1:p-S199,227-RIPK3:p-T357,S358-MLKL oligomer + SDCBP + Pdcd6ip → p-S-RIPK1:p-S199,227-RIPK3:p-T357,S358-MLKL oligomer:PDCD6IP:SDCBP
Location: cytosol
Where:
  p-S-RIPK1:p-S199,227-RIPK3:p-T357,S358-MLKL oligomer:PDCD6IP:SDCBP = complex of p-S-RIPK1:p-S199,227-RIPK3:p-T357,S358-MLKL oligomer, SDCBP, Pdcd6ip
Evidence (PubMed): 32561730, 28388412, 21690215, 31138766, 28666573, 22660413, 19520058, 14505570

Step 19. BIRC2/3 (cIAP1/2) is autoubiquitinated
Reaction: K48polyUb + BIRC2,3,4 → K48pUb- BIRC2,3,4
Location: cytosol
Catalysed by: BIRC2,3,4, ubiquitin-protein transferase activity (EC 6.3.2.19)
Where:
  BIRC2,3,4 = any of BIRC2, BIRC3, XIAP
  K48pUb- BIRC2,3,4 = any of K48pUb-BIRC2 (Birc2), K48pUb-BIRC3 (Birc3), K48pUb-XIAP (Xiap)
  K48pUb-BIRC2 (Birc2): with ubiquitinylated lysine
  K48pUb-BIRC3 (Birc3): with ubiquitinylated lysine
  K48pUb-XIAP (Xiap): with ubiquitinylated lysine
Evidence (PubMed): 21368763, 22095281, 15972663, 22675671, 21737329, 21737330, 16282325, 21113135, 18621737, 18570872

Participating genes (sub-pathways included) (31): Birc2, Birc3, Casp8, Cdc37, Cflar, Fadd, Fas, Fasl, Flot1, Flot2, Hsp90aa1, Itch, Mlkl, Ogt, Pdcd6ip, Peli1, Prkn, Ripk1, Ripk3, Rps27a, Sdcbp, Stub1, Tnfrsf10b, Tnfsf10, Tradd, Traf2, Uba52, Ubb, Ubc, Ube2l3, Xiap

Pathway: Regulation of necroptotic cell death
Reactome R-MMU-5675482; GO: regulation of necroptotic process (GO:0060544)

Part of: RIPK1-mediated regulated necrosis
Sub-pathways:
- CASP8 activity is inhibited

Evidence (PubMed): 15701649, 21737330, 12110583, 29930286, 20218968, 18621737, 18570872